Pantothenate/CoA biosynthesis in Neisseria gonorrhoeae FA 1090

Genome GCF_000006845.1 (Betaproteobacteria); 6 of 13 orthologous groups present.

- PanB, Ketopantoate hydroxymethyltransferase (COG0413; EC 2.1.2.11): NGO_RS02235 (WP_003687894.1, 263 aa)
  (6R)-5,10-methylene-5,6,7,8-tetrahydrofolate + 3-methyl-2-oxobutanoate + H2O = 2-dehydropantoate + (6S)-5,6,7,8-tetrahydrofolate
- PanD, Aspartate 1-decarboxylase (COG0853; EC 4.1.1.11): NGO_RS03125 (WP_003688909.1, 127 aa)
  L-aspartate + H(+) = beta-alanine + CO2
- PanC, Pantothenate synthetase (pantoate--beta-alanine ligase, AMP-forming) (COG0414; EC 6.3.2.1): NGO_RS02240 (WP_003687896.1, 278 aa)
  (R)-pantoate + beta-alanine + ATP = (R)-pantothenate + AMP + diphosphate + H(+)
- CoaBC, Phosphopantothenoylcysteine synthetase (COG0452; EC 4.1.1.36;EC 6.3.2.5): NGO_RS06470 (WP_003691630.1, 394 aa)
  N-[(R)-4-phosphopantothenoyl]-L-cysteine + H(+) = (R)-4'-phosphopantetheine + CO2; (R)-4'-phosphopantothenate + L-cysteine + CTP = N-[(R)-4-phosphopantothenoyl]-L-cysteine + CMP + diphosphate + H(+)
- CoaD, Phosphopantetheine adenylyltransferase (COG0669; EC 2.7.7.3): NGO_RS10570 (WP_003692360.1, 171 aa)
  (R)-4'-phosphopantetheine + ATP + H(+) = 3'-dephospho-CoA + diphosphate
- CoaE, Dephospho-CoA kinase (COG0237; EC 2.7.1.24): NGO_RS08280 (WP_003689816.1, 210 aa)
  3'-dephospho-CoA + ATP = ADP + CoA + H(+)
Not found in this genome: PanE (COG1893), GadA (COG0076), aPPS (COG1701), CoaA (COG1072), PanK (COG5146), PoK (COG1829), CAB4 (COG1019)
